Organism: Tetraodon nigroviridis. Proteins placed by automatic annotation (unreviewed entries).

Sub-pathway: N-formimidoyl-L-glutamate from L-histidine
Step 1 of 3: histidine ammonia-lyase (EC 4.3.1.3). Genes: ENSTNIG00000016014.1 (H3DF09)
  L-histidine = trans-urocanate + NH4(+) [RHEA:21232]
Step 2 of 3: urocanate hydratase (EC 4.2.1.49). Genes: ENSTNIG00000014608.1 (H3BZ80)
  4-imidazolone-5-propanoate = trans-urocanate + H2O [RHEA:13101]
Step 3 of 3: imidazolonepropionase (EC 3.5.2.7). Genes: ENSTNIG00000012671.1 (H3D556)
  4-imidazolone-5-propanoate + H2O = N-formimidoyl-L-glutamate [RHEA:23660]

Not placed at a step:
Other members. Genes: ENSTNIG00000006740.1 (H3CMP3)

Pathway: L-histidine degradation into L-glutamate (amino-acid degradation) in Tetraodon nigroviridis.
